(S)-allantoin degradation in Geodermatophilus obscurus

Class: Nitrogen metabolism. Proteins placed by automatic annotation (unreviewed entries).

Sub-pathway: (S)-ureidoglycolate from allantoate (aminidohydrolase route)
Step 1 of 1: allantoicase (EC 3.5.3.4). Genes: alc (SAMN05660359_01243, A0A1I5E992)
  allantoate + H2O = (S)-ureidoglycolate + urea [RHEA:11016]
